Path2Models BMID000000140914: Biosynthesis of unsaturated fatty acids
Organism: Xanthomonas albilineans (strain GPE PC73 / CFBP 7063)
12 reactions and 14 genes.
The model assigns no subsystems; reactions are grouped by the KEGG pathway of their KEGG reaction, so a group may be only a fragment of its pathway. Arrows are two-way because the pipeline did not curate directions.

reaction | equation | compartment | EC | gene rule | PMID
MNXR148_i: R07764 | H2O + (2E)-Octadecenoyl-[acp] ⇌ 3-Hydroxyoctadecanoyl-[acp] | intracellular | 4.2.1.134 | XALc_2036 | -
MNXR192_i: R07763 | H(+) + 3-Oxostearoyl-[acp] + NADPH ⇌ 3-Hydroxyoctadecanoyl-[acp] + NADP(+) | intracellular | 1.1.1.100 | XALc_0137 or XALc_0351 or XALc_0626 | -
MNXR60504_i: R07759 | H(+) + 3-oxooctadecanoyl-CoA(4-) + NADPH ⇌ 3-hydroxyoctadecanoyl-CoA(4-) + NADP(+) | intracellular | 1.1.1.-, 1.1.1.211, 1.1.1.330 | XALc_0137 or XALc_0351 or XALc_0626 | -
MNXR55317_i: R07760 | H2O + trans-2-octadecenoyl-CoA(4-) ⇌ 3-hydroxyoctadecanoyl-CoA(4-) | intracellular | 4.2.1.-, 4.2.1.134, 4.2.1.17, 4.2.1.74 | - | -
MNXR36453_i: R07762 | CO(2) + 3-Oxostearoyl-[acp] + holo-[acyl-carrier protein] ⇌ carboxyacetyl-[acyl-carrier protein] + palmitoyl-[acyl-carrier protein] | intracellular | 2.3.1.179, 2.3.1.199, 2.3.1.41 | XALc_0628 or XALc_0142 | -
MNXR44311_i: R07951 | H2O + (2E,6Z,9Z,12Z,15Z,18Z)-Tetracosahexa-2,6,9,12,15,18-enoyl-CoA ⇌ (6Z,9Z,12Z,15Z,18Z)-3-Hydroxytetracosapenta-6,9,12,15,18-enoyl-CoA | intracellular | 4.2.1.- | XALc_2548 | -
MNXR1990_i: Stearoyl-CoA hydrolase | H2O + stearoyl-CoA(4-) ⇌ H(+) + CoA + stearate | intracellular | 3.1.2.2, 3.1.2.20 | XALc_0911 or XALc_2774 | -
MNXR1988_i: Palmitoyl-CoA hydrolase | H2O + palmitoyl-CoA ⇌ H(+) + palmitate + CoA | intracellular | 3.1.2.2, 3.1.2.22 | XALc_0911 or XALc_2774 or XALc_1348 | -
MNXR59480_i: Acyl-[acyl-carrier-protein],hydrogen-donor:oxygen oxidoreductase | Oleoyl-[acyl-carrier protein] + 2 H2O + an oxidized electron acceptor ⇌ Octadecanoyl-[acyl-carrier protein] + AH2 + dioxygen | intracellular | 1.14.19.2 | XALc_2495 | -
MNXR14994_i: steroyl-CoA,hydrogen-donor:oxygen oxidoreductase | 2 H(+) + 2 ferrocytochrome b5 + stearoyl-CoA(4-) + dioxygen ⇌ 2 ferricytochrome b5 + 2 H2O + oleoyl-CoA(4-) | intracellular | 1.14.19.1 | XALc_2495 or MetaCyc_GJN1_2359_MONOMER or MetaCyc_GJN1_2486_MONOMER or MetaCyc_GJN1_2591_MONOMER | -
MNXR1991_i: Oleoyl-CoA hydrolase | H2O + oleoyl-CoA(4-) ⇌ H(+) + CoA + oleate | intracellular | 3.1.2.-, 3.1.2.2, 3.1.2.20 | XALc_0911 or XALc_2774 | -
MNXR44302_i: R07935 | H2O + (2E,6Z,9Z,12Z,15Z,18Z,21Z)-Tetracosahepta-2,6,9,12,15,18,21-enoyl- CoA ⇌ (6Z,9Z,12Z,15Z,18Z,21Z)-3-Hydroxytetracosahexa-6,9,12,15,18,21- enoyl-CoA | intracellular | 4.2.1.-, 4.2.1.74 | XALc_2548 | -

Genes: XALc_2036, XALc_0628, XALc_0142, XALc_0137, XALc_0351, XALc_0626, XALc_2548, XALc_0911, XALc_2774, XALc_1348, XALc_2495, MetaCyc_GJN1_2359_MONOMER, MetaCyc_GJN1_2486_MONOMER, MetaCyc_GJN1_2591_MONOMER